Pathway: DNA replication - Falco cherrug (Saker falcon)
KEGG pathway fch03030
Organism: Falco cherrug (Saker falcon) (Eukaryotes > Animals > Birds > Falconiformes)
Projected from a reference pathway through KEGG orthologs, so not all of it need apply to this organism.
Class: Genetic Information Processing > Replication and repair

Genes
- SSBP1 (114015712): single-stranded DNA-binding protein, mitochondrial isoform X1 [K03111]
- RNASEH1 (102050955): ribonuclease H1 [K03469; EC 3.1.26.4]
- RPA1 (102047114): replication protein A 70 kDa DNA-binding subunit [K07466]
- PCNA (102055712): proliferating cell nuclear antigen [K04802]
- DNA2 (102056246): DNA replication ATP-dependent helicase/nuclease DNA2 isoform X1 [K10742; EC 5.6.2.3, 3.1.-.-]
- FEN1 (102045856): flap endonuclease 1 [K04799; EC 3.1.-.-]
- POLA1 (102046519): LOW QUALITY PROTEIN: DNA polymerase alpha catalytic subunit-like [K02320; EC 2.7.7.7]
- PRIM1 (102054318): DNA primase small subunit [K02684; EC 2.7.7.102]
- PRIM2 (102051150): DNA primase large subunit [K02685]
- POLD1 (102048641): LOW QUALITY PROTEIN: DNA polymerase delta catalytic subunit [K02327; EC 2.7.7.7]
- POLD2 (102051699): DNA polymerase delta subunit 2 [K02328]
- POLD3 (102055284): DNA polymerase delta subunit 3 [K03504]
- POLE (102049824): DNA polymerase epsilon catalytic subunit A [K02324; EC 2.7.7.7]
- POLE2 (102045704): DNA polymerase epsilon subunit 2 [K02325; EC 2.7.7.7]
- POLE3 (102046667): DNA polymerase epsilon subunit 3 [K02326; EC 2.7.7.7]
- MCM2 (102057606): DNA replication licensing factor MCM2 [K02540; EC 5.6.2.3]
- MCM3 (102051201): DNA replication licensing factor MCM3 [K02541; EC 5.6.2.3]
- MCM4 (102045846): DNA replication licensing factor MCM4 [K02212; EC 5.6.2.3]
- MCM5 (102055635): DNA replication licensing factor MCM5 [K02209; EC 5.6.2.3]
- MCM6 (102058582): DNA replication licensing factor MCM6 [K02542; EC 5.6.2.3]
- RPA2 (102045910): replication protein A 32 kDa subunit [K10739]
- RPA3 (102058868): replication protein A 14 kDa subunit isoform X1 [K10740]
- RFC1 (102059508): replication factor C subunit 1 [K10754]
- RFC4 (102047231): replication factor C subunit 4 [K10755]
- RFC2 (102059579): replication factor C subunit 2 [K10755]
- RFC5 (102052734): replication factor C subunit 5 [K10756]
- RFC3 (102053379): replication factor C subunit 3 [K10756]
- RNASEH2B (102053205): ribonuclease H2 subunit B isoform X1 [K10744]
